Organism: Ovis aries

Receptors in cell-cell communication lists:
CD63: listed by ConnectomeDB2025; inferred from the human pair; PMID 17708745, 21149578

Ligand: AMBN